Carbohydrate-active enzymes of one genome, by CAZy family (locus or protein name [GenBank protein]).
Glycoside Hydrolases (GH) in 30 proteins; GlycosylTransferases (GT) in 43 proteins; Polysaccharide Lyases (PL) in 2 proteins; Carbohydrate Esterases (CE) in 2 proteins; Carbohydrate-Binding Modules (CBM) in 6 proteins

GH3 (2): M0766_21815 (BglX) [UPU91455.1]; M0766_06315 (NagZ) [UPU95512.1]
GH13 (3): M0766_18140 [UPU90810.1]; M0766_18105 [UPU90804.1]; M0766_14140 (TreS) [UPU95355.1]
GH15 (2): M0766_18070 [UPU90798.1]; M0766_23915 [UPU95604.1]
GH16 (1): M0766_04790 (fragment) [UPU93736.1]
GH17 (1): M0766_04460 [UPU93674.1]
GH17+GT2 (1): M0766_03280 [UPU93468.1]
GH19 (1): M0766_11510 [UPU94909.1]
GH23 (4): M0766_02825 (MltF) [UPU93379.1]; M0766_13785 [UPU95295.1]; M0766_07730 [UPU94250.1]; M0766_06245 [UPU93983.1]
GH23+CBM50+CBM50 (1): M0766_18475 [UPU90870.1]
GH24 (1): M0766_03555 [UPU93522.1]
GH50 (1): M0766_21240 [UPU91351.1]
GH73 (1): M0766_19595 (FlgJ) [UPU91067.1]
GH77 (1): M0766_18100 (MalQ) [UPU90803.1]
GH103 (2): M0766_24165 (MltB) [UPU91869.1]; M0766_24130 [UPU91862.1]
GH104 (1): M0766_16005 [UPU90429.1]
GH148 (1): M0766_11935 [UPU94984.1]
GH186 (1): M0766_25285 [UPU92069.1]
GHnc (3): M0766_30285 [UPU95683.1]; M0766_05380 (MltG) [UPU93841.1]; M0766_24160 [UPU91868.1]
GT2 (10): M0766_11960 [UPU94987.1]; M0766_04830 [UPU93743.1]; M0766_11970 [UPU94989.1]; M0766_26830 [UPU92344.1]; M0766_14840 [UPU95476.1]; M0766_25280 (MdoH) [UPU92068.1]; M0766_22595 [UPU91594.1]; M0766_04720 [UPU93722.1]; M0766_14045 [UPU95338.1]; M0766_04755 [UPU93729.1]
GT2+GT2 (1): M0766_04805 [UPU93739.1]
GT2+GT4 (1): M0766_04765 [UPU93731.1]
GT4 (9): M0766_11980 [UPU94991.1]; M0766_00545 [UPU92978.1]; M0766_29360 [UPU92792.1]; M0766_24845 [UPU91998.1]; M0766_04750 (fragment) [UPU93728.1]; M0766_06210 [UPU93976.1]; M0766_24820 [UPU91993.1]; M0766_01710 [UPU93178.1]; M0766_21990 [UPU91486.1]
GT5 (1): M0766_18090 (GlgA) [UPU90802.1]
GT9 (2): M0766_29350 (WaaF) [UPU92790.1]; M0766_29355 (WaaC) [UPU92791.1]
GT19 (1): M0766_03675 (LpxB) [UPU93543.1]
GT26 (1): M0766_11990 [UPU94992.1]
GT28 (1): M0766_22330 (MurG) [UPU91549.1]
GT30 (1): M0766_24770 (WaaA) [UPU91983.1]
GT35 (1): M0766_25360 [UPU92083.1]
GT51 (4): M0766_25565 [UPU92118.1]; M0766_00740 (PbpC) [UPU93011.1]; M0766_25680 (MtgA) [UPU95619.1]; M0766_23320 (MrcB) [UPU91723.1]
GT73 (1): M0766_11250 [UPU94865.1]
GT104 (1): M0766_05105 (EarP) [UPU93793.1]
GT119 (2): M0766_22335 (FtsW) [UPU95593.1]; M0766_24170 (RodA) [UPU95606.1]
GT121 (1): M0766_24810 [UPU91991.1]
GTnc (3): M0766_19375 [UPU91026.1]; M0766_24830 [UPU91995.1]; M0766_11230 (NrfB) [UPU94861.1]
PL5 (1): M0766_22625 [UPU91600.1]
PL7 (1): M0766_15430 [UPU90323.1]
CE4 (1): M0766_19160 (PuuE) [UPU90986.1]
CE11 (1): M0766_22300 (LpxC) [UPU91543.1]
CBM48+GH13 (2): M0766_18130 (GlgB) [UPU90809.1]; M0766_18115 (GlgX) [UPU90806.1]
CBM50 (3): M0766_24630 [UPU91955.1]; M0766_28845 (LysM) [UPU92700.1]; M0766_03760 [UPU95500.1]

This is Pseudomonas putida G7.